Organism: Carica papaya
Source: PapayaCyc enzyme list, placed on PMN pathways by enzyme name (computationally predicted pathway/genome database)

Steps:
1. H+ + L-citrulline + phosphate <=> L-ornithine + carbamoyl phosphate (EC 2.1.3.3)
   enzyme: ornithine carbamoyltransferase, encoded by EVM.TU.SUPERCONTIG_1000.1
2. carbamoyl phosphate + ADP <=> carbamate + ATP (EC 2.7.2)
   enzyme: carbamate kinase, encoded by EVM.TU.SUPERCONTIG_318.8, EVM.TU.SUPERCONTIG_81.16, EVM.TU.SUPERCONTIG_42.92
3. carbamate + 2 H+ => CO2 + ammonium (EC 4.2.1.104; spontaneous)

Genes (4): EVM.TU.SUPERCONTIG_1000.1, EVM.TU.SUPERCONTIG_318.8, EVM.TU.SUPERCONTIG_81.16, EVM.TU.SUPERCONTIG_42.92

This is the pathway L-citrulline degradation

Identifier: CITRULLINE-DEG-PWY
Pathway class: Other Amino Acid Degradation
Evidence in the reference record: computational

Summary (from the reference record of this pathway):
General background: The citrulline degradation pathway is widely distributed among prokaryotic organisms but occurs also in eukaryotic organisms, often associated with the degradation of arginine into citrulline (e.g. arginine degradation VI (arginase 2 pathway)). About the pathway: The enzymes of this pathway, as well as arginine deiminase, have also been found in Arabidopsis thaliana, and it was shown that Arabidopsis chloroplasts can metabolize arginine and citrulline all the way to CO2. However, since Arabidopsis rarely encounters exogenous citrulline, it is thought that in this organism the pathway may serve as a means for extracting nitrogen from endogenous sources [PMID 8278506]. Organisms that employ this pathway use the enzyme ornithine carbamoyltransferase to convert L-citrulline to L-ornithine and carbamoyl-phosphate. The latter is then broken into ammonia and CO2 in an ATP-forming reaction, catalyzed by the enzyme carbamate kinase. The ornithine carbamoyltransferase (OTC) has been identified from a T-DNA-tagged mutant of Arabidopsis and has been shown to be encoded by a gene that overlaps with another, unrelated gene (AUL1), one of the rare cases of gene convergence observed in Arabidopsis [PMID 10561504]. Ornithine carbamoyltransferase has also been cloned from other plant sources such as Pisum sativum [PMID 8914525] and Canavalia lineata [PMID 10987149] [PMID 11575720].
